Carubv10017267m.g targets
Capsella rubella, PlantRegMap

Method: promoter scan with the factor's binding motif, no further support

Genes with the motif in their promoter (237):
Carubv10026653m.g, Carubv10025702m.g, Carubv10015676m.g, Carubv10000368m.g, Carubv10004204m.g, Carubv10007187m.g, Carubv10015512m.g, Carubv10015225m.g, Carubv10000934m.g, Carubv10021417m.g, Carubv10020650m.g, Carubv10015663m.g, Carubv10021088m.g, Carubv10005331m.g, Carubv10027558m.g, Carubv10018698m.g, Carubv10001082m.g, Carubv10012821m.g, Carubv10007177m.g, Carubv10017513m.g, Carubv10000987m.g, Carubv10009654m.g, Carubv10011963m.g, Carubv10000515m.g, Carubv10017699m.g,
Carubv10025241m.g, Carubv10024450m.g, Carubv10012670m.g, Carubv10000312m.g, Carubv10017712m.g, Carubv10021029m.g, Carubv10011775m.g, Carubv10023674m.g, Carubv10007172m.g, Carubv10026386m.g, Carubv10016935m.g, Carubv10013352m.g, Carubv10023173m.g, Carubv10023689m.g, Carubv10001171m.g, Carubv10006609m.g, Carubv10017885m.g, Carubv10023610m.g, Carubv10000968m.g, Carubv10014325m.g, Carubv10021003m.g, Carubv10017909m.g, Carubv10006191m.g, Carubv10019542m.g, Carubv10007653m.g,
Carubv10019864m.g, Carubv10015248m.g, Carubv10017208m.g, Carubv10012651m.g, Carubv10012312m.g, Carubv10016127m.g, Carubv10012992m.g, Carubv10000496m.g, Carubv10003963m.g, Carubv10004931m.g, Carubv10001244m.g, Carubv10028343m.g, Carubv10017489m.g, Carubv10017290m.g, Carubv10016918m.g, Carubv10020554m.g, Carubv10017559m.g, Carubv10026817m.g, Carubv10017974m.g, Carubv10016189m.g, Carubv10013391m.g, Carubv10006270m.g, Carubv10018766m.g, Carubv10014108m.g, Carubv10013079m.g,
Carubv10005619m.g, Carubv10004510m.g, Carubv10024207m.g, Carubv10013666m.g, Carubv10023394m.g, Carubv10007613m.g, Carubv10012784m.g, Carubv10018659m.g, Carubv10024424m.g, Carubv10004382m.g, Carubv10016886m.g, Carubv10014556m.g, Carubv10022748m.g, Carubv10021196m.g, Carubv10003503m.g, Carubv10027192m.g, Carubv10011139m.g, Carubv10012884m.g, Carubv10001089m.g, Carubv10016793m.g, Carubv10017751m.g, Carubv10024794m.g, Carubv10028471m.g, Carubv10001680m.g, Carubv10015766m.g,
Carubv10000849m.g, Carubv10006195m.g, Carubv10022327m.g, Carubv10000236m.g, Carubv10017662m.g, Carubv10018904m.g, Carubv10026271m.g, Carubv10002084m.g, Carubv10013754m.g, Carubv10025265m.g, Carubv10020217m.g, Carubv10020960m.g, Carubv10003878m.g, Carubv10015452m.g, Carubv10002398m.g, Carubv10002266m.g, Carubv10014773m.g, Carubv10017946m.g, Carubv10012502m.g, Carubv10014130m.g, Carubv10006417m.g, Carubv10014449m.g, Carubv10023135m.g, Carubv10012450m.g, Carubv10023573m.g,
Carubv10002774m.g, Carubv10017016m.g, Carubv10022369m.g, Carubv10005397m.g, Carubv10020894m.g, Carubv10020526m.g, Carubv10009589m.g, Carubv10009663m.g, Carubv10006408m.g, Carubv10004696m.g, Carubv10018688m.g, Carubv10016096m.g, Carubv10012440m.g, Carubv10022825m.g, Carubv10002855m.g, Carubv10023506m.g, Carubv10012868m.g, Carubv10018131m.g, Carubv10023926m.g, Carubv10024136m.g, Carubv10025161m.g, Carubv10018781m.g, Carubv10010478m.g, Carubv10014753m.g, Carubv10018830m.g,
Carubv10011901m.g, Carubv10027885m.g, Carubv10005278m.g, Carubv10014869m.g, Carubv10005561m.g, Carubv10013179m.g, Carubv10004176m.g, Carubv10023884m.g, Carubv10002605m.g, Carubv10015371m.g, Carubv10006531m.g, Carubv10020930m.g, Carubv10003549m.g, Carubv10002813m.g, Carubv10016514m.g, Carubv10018895m.g, Carubv10016664m.g, Carubv10002381m.g, Carubv10011473m.g, Carubv10015727m.g, Carubv10024958m.g, Carubv10002776m.g, Carubv10016932m.g, Carubv10007645m.g, Carubv10008329m.g,
Carubv10018025m.g, Carubv10015271m.g, Carubv10004783m.g, Carubv10012988m.g, Carubv10026044m.g, Carubv10012998m.g, Carubv10003127m.g, Carubv10005478m.g, Carubv10019467m.g, Carubv10014747m.g, Carubv10016051m.g, Carubv10013785m.g, Carubv10020083m.g, Carubv10003763m.g, Carubv10003939m.g, Carubv10017083m.g, Carubv10020913m.g, Carubv10015469m.g, Carubv10013487m.g, Carubv10025655m.g, Carubv10023228m.g, Carubv10005062m.g, Carubv10005874m.g, Carubv10000751m.g, Carubv10023494m.g,
Carubv10025221m.g, Carubv10020280m.g, Carubv10015051m.g, Carubv10013098m.g, Carubv10005491m.g, Carubv10014274m.g, Carubv10009742m.g, Carubv10012311m.g, Carubv10018166m.g, Carubv10024897m.g, Carubv10011966m.g, Carubv10011993m.g, Carubv10006965m.g, Carubv10001740m.g, Carubv10001504m.g, Carubv10019014m.g, Carubv10005873m.g, Carubv10003405m.g, Carubv10000631m.g, Carubv10020182m.g, Carubv10024104m.g, Carubv10015908m.g, Carubv10017631m.g, Carubv10017425m.g, Carubv10001819m.g,
Carubv10013635m.g, Carubv10008147m.g, Carubv10018030m.g, Carubv10012321m.g, Carubv10010801m.g, Carubv10010761m.g, Carubv10025203m.g, Carubv10019137m.g, Carubv10010379m.g, Carubv10008683m.g, Carubv10024952m.g, Carubv10019417m.g
